Menaquinone biosynthesis in Sphingopyxis panaciterrulae

Class: Quinol/quinone metabolism. Proteins placed by automatic annotation (unreviewed entries).

Sub-pathway: menaquinol from 1,4-dihydroxy-2-naphthoate
Step 2 of 2: demethylmenaquinone methyltransferase (EC 2.1.1.163); 2-methoxy-6-polyprenyl-1,4-benzoquinol methylase (EC 2.1.1.201). Genes: ubiE (FHR21_000865, A0A7W9B3U6)
  a 2-demethylmenaquinol + S-adenosyl-L-methionine = a menaquinol + S-adenosyl-L-homocysteine + H(+) [RHEA:42640]
  a 2-methoxy-6-(all-trans-polyprenyl)benzene-1,4-diol + S-adenosyl-L-methionine = a 5-methoxy-2-methyl-3-(all-trans-polyprenyl)benzene-1,4-diol + S-adenosyl-L-homocysteine + H(+) [RHEA:28286]
